Valine, leucine, and isoleucine metabolism in Herbidospora mongoliensis NBRC 105882
Subsystem of EMBL GEMs Herbidospora mongoliensis NBRC 105882, a genome-scale metabolic model of Herbidospora mongoliensis NBRC 105882. It holds 20 reactions and 23 genes.
The model file names no subsystems; reactions are grouped by the subsystem or pathway that their identifiers have in BiGG, VMH, KEGG or MetaCyc, so a group may be only a fragment of its pathway.

1. 3-hydroxyisobutyryl-CoA hydrolase, EC 3.1.2.4
   H2O + (S)-3-Hydroxyisobutyryl-CoA => CoA + H+ + 3-Hydroxy-2-methylpropanoate  (cytosol)

2. 3-hydroxyisobutyrate dehydrogenase, EC 1.1.1.35
   NAD+ + 3-Hydroxy-2-methylpropanoate => H+ + NADH + (S)-Methylmalonate semialdehyde  (cytosol)

3. Acetolactate synthase, EC 2.2.1.6
   H+ + 2 Pyruvate => (S)-2-Acetolactate + CO2  (cytosol)
   Genes: WP_066360442.1 or WP_066362557.1 or (WP_066361390.1 and WP_066362825.1) or (WP_066362662.1 and WP_066362825.1) or (WP_066362825.1 and WP_083958159.1)

4. Ketol-acid reductoisomerase (2,3-dihydroxy-3-methylbutanoate), EC 1.1.1.86
   (R)-2,3-Dihydroxy-3-methylbutanoate + NADP+ <=> (S)-2-Acetolactate + H+ + NADPH  (cytosol)
   Genes: WP_066363697.1

5. Acyl CoA dehydrogenase  isobutyryl CoA, EC 1.3.99.2
   O2 + 2 Isobutyryl-CoA => 2 H2O + 2 2-Methylprop-2-enoyl-CoA  (cytosol)
   Genes: WP_066364079.1

6. Dihydroxy-acid dehydratase (2,3-dihydroxy-3-methylbutanoate), EC 4.2.1.9
   (R)-2,3-Dihydroxy-3-methylbutanoate => 3-Methyl-2-oxobutanoate + H2O  (cytosol)
   Genes: WP_066363395.1 or WP_066363601.1 or WP_066367133.1

7. 2-isopropylmalate synthase, EC 2.3.3.13
   3-Methyl-2-oxobutanoate + Acetyl-CoA + H2O => 3-Carboxy-3-hydroxy-4-methylpentanoate + CoA + H+  (cytosol)
   Genes: WP_066362845.1 or WP_066365381.1 or WP_066370235.1

8. 2-isopropylmalate hydratase, EC 4.2.1.33
   2-Isopropylmaleate + H2O <=> 3-Carboxy-3-hydroxy-4-methylpentanoate  (cytosol)
   Genes: WP_066362871.1 and WP_066363701.1

9. Valine dehydrogenase, EC 1.4.1.23, 1.4.1.9
   H2O + NAD+ + L-Valine <=> 3-Methyl-2-oxobutanoate + H+ + NADH + Ammonium  (cytosol)
   Genes: WP_066374831.1

10. Valine transaminase, EC 2.6.1.6
   2-Oxoglutarate + L-Valine <=> 3-Methyl-2-oxobutanoate + L-Glutamate  (cytosol)
   Genes: WP_066362842.1 or WP_066372038.1 or WP_066372152.1

11. Isoleucine transaminase, EC 2.6.1.42
   2-Oxoglutarate + L-Isoleucine <=> (S)-3-Methyl-2-oxopentanoate + L-Glutamate  (cytosol)
   Genes: WP_066362842.1 or WP_066372038.1

12. Leucine transaminase, EC 2.6.1.67
   2-Oxoglutarate + L-Leucine <=> 4-Methyl-2-oxopentanoate + L-Glutamate  (cytosol)
   Genes: WP_066362842.1 or WP_066372038.1 or WP_066372152.1

13. L leucine dehydrogenase, EC 1.4.1.9
   H2O + L-Leucine + NAD+ <=> 4-Methyl-2-oxopentanoate + H+ + NADH + Ammonium  (cytosol)
   Genes: WP_066374831.1

14. 3-isopropylmalate dehydrogenase, EC 1.1.1.85
   3-Carboxy-2-hydroxy-4-methylpentanoate + NAD+ => 3-Carboxy-4-methyl-2-oxopentanoate + H+ + NADH  (cytosol)
   Genes: WP_066362840.1

15. 2-Oxo-4-methyl-3-carboxypentanoate decarboxylation, EC 1.1.1.85
   3-Carboxy-4-methyl-2-oxopentanoate + H+ => 4-Methyl-2-oxopentanoate + CO2  (cytosol)
   Genes: none (spontaneous)

16. 3-isopropylmalate dehydratase, EC 4.2.1.33
   3-Carboxy-2-hydroxy-4-methylpentanoate <=> 2-Isopropylmaleate + H2O  (cytosol)
   Genes: WP_066362871.1 and WP_066363701.1

17. L-threonine deaminase, EC 4.3.1.19
   L-Threonine => 2-Oxobutanoate + Ammonium  (cytosol)
   Genes: WP_066372882.1 or WP_083958769.1

18. 2-aceto-2-hydroxybutanoate synthase, EC 2.2.1.6
   2-Oxobutanoate + H+ + Pyruvate => (S)-2-Aceto-2-hydroxybutanoate + CO2  (cytosol)
   Genes: WP_066360442.1

19. Ketol-acid reductoisomerase (2-Acetolactate), EC 1.1.1.86
   (S)-2-Aceto-2-hydroxybutanoate + H+ + NADPH <=> (R)-2,3-Dihydroxy-3-methylpentanoate + NADP+  (cytosol)
   Genes: WP_066363697.1

20. Dihydroxy-acid dehydratase (2,3-dihydroxy-3-methylpentanoate), EC 4.2.1.9
   (R)-2,3-Dihydroxy-3-methylpentanoate => (S)-3-Methyl-2-oxopentanoate + H2O  (cytosol)
   Genes: WP_066363395.1 or WP_066363601.1 or WP_066367133.1

Genes: WP_066360442.1, WP_066362557.1, WP_066361390.1, WP_066362825.1, WP_066362662.1, WP_083958159.1, WP_066364079.1, WP_066363395.1, WP_066363601.1, WP_066367133.1, WP_066362842.1, WP_066372038.1, WP_066362840.1, WP_066362871.1, WP_066363701.1, WP_066362845.1, WP_066365381.1, WP_066370235.1, WP_066363697.1, WP_066372152.1, WP_066374831.1, WP_066372882.1, WP_083958769.1